Nitrate reduction (assimilation) in Mucilaginibacter arboris

Class: Nitrogen metabolism. Proteins placed by automatic annotation (unreviewed entries).

Other members. Genes: nirB (GO621_08615, A0A7K1SW85)
